One carbon pool by folate in unclassified Roseburia (metagenomic species pangenome msp_1716)
Subsystem of Gut microbiome atlas model msp_1716, a genome-scale metabolic model of unclassified Roseburia (metagenomic species pangenome msp_1716). It holds 14 reactions.
The model file names no subsystems; reactions are grouped by the subsystem or pathway that their identifiers have in BiGG, VMH, KEGG or MetaCyc, so a group may be only a fragment of its pathway.

1. 5,6,7,8-Tetrahydrofolate:NAD+ oxidoreductase (rxn00684), EC 1.5.1.3
   NADH + H+ + Dihydrofolate => NAD + Tetrahydrofolate  (cytosol)

2. Formate:tetrahydrofolate ligase (ADP-forming) (rxn00690), EC 3.5.4.9, 6.3.4.3
   ATP + Formate + Tetrahydrofolate => ADP + Phosphate + 10-Formyltetrahydrofolate  (cytosol)

3. 5,10-Methenyltetrahydrofolate 5-hydrolase(decyclizing) (rxn01211), EC 3.5.4.9, 6.3.4.3
   H2O + 5-10-Methenyltetrahydrofolate <=> H+ + 10-Formyltetrahydrofolate  (cytosol)

4. 10-Formyltetrahydrofolate:L-methionyl-tRNA N-formyltransferase (rxn06538), EC 2.1.2.9
   10-Formyltetrahydrofolate + L-Methionyl-tRNA => H+ + Tetrahydrofolate + N-Formylmethionyl-tRNA  (cytosol)

5. dihydrofolate reductase (rxn12649), EC 1.5.1.3
   2 NADP + Tetrahydrofolate => 2 NADPH + 2 H+ + Folate  (cytosol)

6. 5,6,7,8-Tetrahydrofolate:NAD+ oxidoreductase (rxn14120), EC 1.5.1.3
   2 NAD + Tetrahydrofolate <=> 2 NADH + 2 H+ + Folate  (cytosol)

7. 5,6,7,8-Tetrahydrofolate:NADP+ oxidoreductase (rxn00686), EC 1.5.1.3
   NADPH + H+ + Dihydrofolate => NADP + Tetrahydrofolate  (cytosol)

8. 5,10-methylenetetrahydrofolate:NADP+ oxidoreductase (rxn00907), EC 1.5.1.5
   NADP + 5-10-Methylenetetrahydrofolate <=> NADPH + 5-10-Methenyltetrahydrofolate  (cytosol)

9. rxn03005, EC 2.1.2.2
   H2O + 5-10-Methenyltetrahydrofolate + GAR => 2 H+ + Tetrahydrofolate + N-Formyl-GAR  (cytosol)

10. 5-methyltetrahydrofolate:NADP+ oxidoreductase (rxn00910), EC 1.5.1.20, 1.7.99.5
   NADPH + H+ + 5-10-Methylenetetrahydrofolate => NADP + 5-Methyltetrahydrofolate  (cytosol)

11. Dihydrofolate:NAD+ oxidoreductase (rxn01601), EC 1.5.1.3
   NAD + Dihydrofolate => NADH + H+ + Folate  (cytosol)

12. Dihydrofolate:NADP+ oxidoreductase (rxn01602), EC 1.5.1.3
   NADP + Dihydrofolate => NADPH + H+ + Folate  (cytosol)

13. 5-Formyltetrahydrofolate cyclo-ligase (ADP-forming) (rxn01653), EC 6.3.3.2
   ATP + 5-Formyltetrahydrofolate => ADP + Phosphate + 5-10-Methenyltetrahydrofolate  (cytosol)

14. 5-methyltetrahydrofolate:NAD+ oxidoreductase (rxn04954), EC 1.5.1.20
   NADH + H+ + 5-10-Methylenetetrahydrofolate => NAD + 5-Methyltetrahydrofolate  (cytosol)